# Photosynthesis > photorespiration

Organism: Cucumis sativus
Source: MapMan bin assignment (MapMan store resource 536)

Photosynthesis > photorespiration > phosphoglycolate phosphatase (2):
csav3_1g044450 csav3_6g048160

Photosynthesis > photorespiration > glycolate oxidase (1):
csav3_6g051820

Photosynthesis > photorespiration > aminotransferase activities (3):
csav3_1g043170, csav3_2g024880, csav3_6g039090

Photosynthesis > photorespiration > glycine decarboxylase complex (6):
csav3_1g010620, csav3_1g046250, csav3_2g025570, csav3_3g015360, csav3_3g049390, csav3_6g000070

Photosynthesis > photorespiration > serine hydroxymethyltransferase (SHM) (6):
- csav3_2g011710
- csav3_3g019180
- csav3_4g007440
- csav3_2g030460
- csav3_6g044790
- csav3_4g028640

Photosynthesis > photorespiration > hydroxypyruvate reductase activities (8):
csav3_3g009450, csav3_7g033390, csav3_3g009440, csav3_3g009430, csav3_3g009360, csav3_7g001060, csav3_7g033380, csav3_7g033350

Photosynthesis > photorespiration > glycerate kinase (1):
- csav3_7g032950

Photosynthesis > photorespiration > glycerate:glycolate transporter (1):
csav3_3g030430

Identifier: 1.3
Parent bin: Photosynthesis
Child terms with annotated genes: Photosynthesis > photorespiration > phosphoglycolate phosphatase (2); Photosynthesis > photorespiration > glycolate oxidase (1); Photosynthesis > photorespiration > aminotransferase activities (3); Photosynthesis > photorespiration > glycine decarboxylase complex (6); Photosynthesis > photorespiration > serine hydroxymethyltransferase (SHM) (6); Photosynthesis > photorespiration > hydroxypyruvate reductase activities (8); Photosynthesis > photorespiration > glycerate kinase (1); Photosynthesis > photorespiration > glycerate:glycolate transporter (1)
